# Dlx3
Organism: Mus musculus (translated from human by orthology)
Modification: phosphorylation
Evidence: text mining, prediction, high-throughput screens or automatic expansion of pathway diagrams; not curated as such by hand; the effect may be indirect
Protein name: Homeobox protein DLX-3

Proteins and sites reported downstream:
Raf1: Ser338 [REACH, Sparser; PMID 19282665]